Pathway: Protein export - Curtobacterium flaccumfaciens pv. flaccumfaciens P990
KEGG pathway cqf03060
Organism: Curtobacterium flaccumfaciens pv. flaccumfaciens P990 (Prokaryotes > Bacteria > Actinomycetota > Curtobacterium)
Derived from the reference map by orthology, which does not show that the pathway is active here.
Class: Genetic Information Processing > Folding, sorting and degradation

Genes
* secY (GBG65_05445): preprotein translocase subunit SecY [K03076]
* secE (GBG65_01180): preprotein translocase subunit SecE [K03073]
* secG (GBG65_15125): preprotein translocase subunit SecG [K03075]
* secD (GBG65_15620): protein translocase subunit SecD [K03072]
* secF (GBG65_15615): protein translocase subunit SecF [K03074]
* GBG65_15625: preprotein translocase subunit YajC [K03210]
* yidC (GBG65_06755): membrane protein insertase YidC [K03217]
* GBG65_15695: membrane protein insertase YidC [K03217]
* secA (GBG65_00185): preprotein translocase subunit SecA [K03070; EC 7.4.2.8]
* ffh (GBG65_13885): signal recognition particle protein [K03106; EC 3.6.5.4]
* ffs (GBG65_00990): signal recognition particle sRNA small type [K01983]
* ftsY (GBG65_13860): signal recognition particle-docking protein FtsY [K03110]
* tatA (GBG65_09465): twin-arginine translocase TatA/TatE family subunit [K03116]
* GBG65_11580: Sec-independent protein translocase TatB [K03117]
* tatC (GBG65_15425): twin-arginine translocase subunit TatC [K03118]
* lepB (GBG65_10155): signal peptidase I [K03100; EC 3.4.21.89]
* lepB (GBG65_13950): signal peptidase I [K03100; EC 3.4.21.89]
* lspA (GBG65_17550): signal peptidase II [K03101; EC 3.4.23.36]
* GBG65_02380: signal peptidase I [K13280; EC 3.4.21.89]
* GBG65_06480: S26 family signal peptidase [K13280; EC 3.4.21.89]
